Organism: Verticillium alfalfae VaMs.102. Proteins placed by automatic annotation (unreviewed entries).

Other members. Genes: VDBG_05096 (C9SJW9)

Pathway: IMP biosynthesis via salvage pathway (purine metabolism) in Verticillium alfalfae VaMs.102.
